Dimethylallyl diphosphate biosynthesis in Sulfuriroseicoccus oceanibius

Class: Isoprenoid biosynthesis. Proteins placed by automatic annotation (unreviewed entries).

Sub-pathway: dimethylallyl diphosphate from (2E)-4-hydroxy-3-methylbutenyl diphosphate
Step 1 of 1: 4-hydroxy-3-methylbut-2-enyl diphosphate reductase (EC 1.17.7.4). Genes: ispH (G3M56_012325, A0A6B3LCR3)
  isopentenyl diphosphate + 2 oxidized [2Fe-2S]-[ferredoxin] + H2O = (2E)-4-hydroxy-3-methylbut-2-enyl diphosphate + 2 reduced [2Fe-2S]-[ferredoxin] + 2 H(+) [RHEA:24488]
  dimethylallyl diphosphate + 2 oxidized [2Fe-2S]-[ferredoxin] + H2O = (2E)-4-hydroxy-3-methylbut-2-enyl diphosphate + 2 reduced [2Fe-2S]-[ferredoxin] + 2 H(+) [RHEA:24825]
